A KEGG organism pathway
Organism: Paraburkholderia dioscoreae (Prokaryotes > Bacteria > Betaproteobacteria > Paraburkholderia)
The steps and any description are KEGG's general ones. This genome's genes are matched to them by orthology.

Reaction sequence 1:
1) Betaine => N,N-Dimethylglycine. Betaine + NADH + H+ + Oxygen <=> N,N-Dimethylglycine + NAD+ + Formaldehyde + H2O (R13016, EC 1.14.13.251). Catalysed by glycine betaine monooxygenase A: PDMSB3_1502.1; glycine betaine monooxygenase B: PDMSB3_1503.1.
2) N,N-Dimethylglycine => Sarcosine. N,N-Dimethylglycine + 2 Oxidized ferredoxin + H2O <=> Sarcosine + Formaldehyde + 2 Reduced ferredoxin + 2 H+ (R13028, EC 1.5.7.3). Catalysed by N,N-dimethylglycine/sarcosine dehydrogenase: stcD (PDMSB3_1498.1); N,N-dimethylglycine/sarcosine dehydrogenase ferredoxin subunit: PDMSB3_1499.1; N,N-dimethylglycine/sarcosine catabolism electron transfer flavoprotein subunit alpha: PDMSB3_1500.1; N,N-dimethylglycine/sarcosine catabolism electron transfer flavoprotein subunit beta: PDMSB3_1501.1.
3) Sarcosine => Glycine. Sarcosine + H2O + Oxygen <=> Glycine + Formaldehyde + Hydrogen peroxide (R00610, EC 1.5.3.1). Catalysed by sarcosine oxidase, subunit alpha: soxA (PDMSB3_1484); sarcosine oxidase, subunit beta: soxB (PDMSB3_1482.1); sarcosine oxidase, subunit delta: PDMSB3_1483.1; sarcosine oxidase, subunit gamma: PDMSB3_1485.1. Alternatively: Sarcosine + Tetrahydrofolate + Oxygen <=> Glycine + 5,10-Methylenetetrahydrofolate + Hydrogen peroxide (R12967, EC 1.5.3.24). Catalysed by sarcosine oxidase, subunit alpha: soxA; sarcosine oxidase, subunit beta: soxB; sarcosine oxidase, subunit delta: PDMSB3_1483.1; sarcosine oxidase, subunit gamma: PDMSB3_1485.1. Alternatively: Sarcosine + 2 Oxidized ferredoxin + H2O <=> Glycine + Formaldehyde + 2 Reduced ferredoxin + 2 H+ (R13029, EC 1.5.7.3). Catalysed by N,N-dimethylglycine/sarcosine dehydrogenase: stcD; N,N-dimethylglycine/sarcosine dehydrogenase ferredoxin subunit: PDMSB3_1499.1; N,N-dimethylglycine/sarcosine catabolism electron transfer flavoprotein subunit alpha: PDMSB3_1500.1; N,N-dimethylglycine/sarcosine catabolism electron transfer flavoprotein subunit beta: PDMSB3_1501.1.
4) Glycine <=> L-Serine. 5,10-Methylenetetrahydrofolate + Glycine + H2O <=> Tetrahydrofolate + L-Serine (R00945, EC 2.1.2.1). Catalysed by glycine hydroxymethyltransferase: glyA (PDMSB3_0625), glyA (PDMSB3_1495.1).
5) L-Serine => Pyruvate. L-Serine <=> Pyruvate + Ammonia (R00220, EC 4.3.1.17, 4.3.1.19). Catalysed by L-serine dehydratase: sdaB (PDMSB3_1481.1), sdaA (PDMSB3_4283); threonine dehydratase: ilvA (PDMSB3_0481), psdht (PDMSB3_1980), ilvA (PDMSB3_2297).

Reaction sequence 2:
1) L-Aspartate => 4-Phospho-L-aspartate. ATP + L-Aspartate <=> ADP + 4-Phospho-L-aspartate (R00480, EC 2.7.2.4). Catalysed by aspartate kinase: lysC (PDMSB3_2654).
2) 4-Phospho-L-aspartate => L-Aspartate 4-semialdehyde. L-Aspartate 4-semialdehyde + Orthophosphate + NADP+ <=> 4-Phospho-L-aspartate + NADPH + H+ (R02291, EC 1.2.1.11). Catalysed by aspartate-semialdehyde dehydrogenase: asd (PDMSB3_0167.1).
3) L-Aspartate 4-semialdehyde <=> L-Homoserine. L-Homoserine + NAD+ <=> L-Aspartate 4-semialdehyde + NADH + H+ (R01773, EC 1.1.1.3). Catalysed by homoserine dehydrogenase: hom (PDMSB3_1911). Alternatively: L-Homoserine + NADP+ <=> L-Aspartate 4-semialdehyde + NADPH + H+ (R01775, EC 1.1.1.3). Catalysed by homoserine dehydrogenase: hom.
4) L-Homoserine => O-Phospho-L-homoserine. ATP + L-Homoserine <=> ADP + O-Phospho-L-homoserine (R01771, EC 2.7.1.39). Catalysed by homoserine kinase type II: thrB (PDMSB3_0213.1).
5) O-Phospho-L-homoserine => L-Threonine. O-Phospho-L-homoserine + H2O <=> L-Threonine + Orthophosphate (R01466, EC 4.2.3.1). Catalysed by threonine synthase: thrC (PDMSB3_1912).

Reaction sequence 3:
1) 3-Phospho-D-glycerate <=> 3-Phosphonooxypyruvate. 3-Phospho-D-glycerate + NAD+ <=> 3-Phosphonooxypyruvate + NADH + H+ (R01513, EC 1.1.1.95). Catalysed by D-3-phosphoglycerate dehydrogenase / 2-oxoglutarate reductase: PDMSB3_0100.
2) 3-Phosphonooxypyruvate <=> O-Phospho-L-serine. O-Phospho-L-serine + 2-Oxoglutarate <=> 3-Phosphonooxypyruvate + L-Glutamate (R04173, EC 2.6.1.52). Catalysed by phosphoserine aminotransferase: serC (PDMSB3_3312).
3) O-Phospho-L-serine => L-Serine. O-Phospho-L-serine + H2O <=> L-Serine + Orthophosphate (R00582, EC 3.1.3.3). Catalysed by phosphoserine phosphatase: PDMSB3_1963.

Reaction sequence 4:
1) Choline => Betaine aldehyde. Choline + Acceptor <=> Betaine aldehyde + Reduced acceptor (R01025, EC 1.1.99.1). Catalysed by choline dehydrogenase: betA (PDMSB3_1490.1).
2) Betaine aldehyde => Betaine. Betaine aldehyde + NAD+ + H2O <=> Betaine + NADH + 2 H+ (R02565, EC 1.2.1.8). Catalysed by betaine-aldehyde dehydrogenase: betB (PDMSB3_1491.1). Alternatively: Betaine aldehyde + NADP+ + H2O <=> Betaine + NADPH + 2 H+ (R02566, EC 1.2.1.8). Catalysed by betaine-aldehyde dehydrogenase: betB.

Reaction sequence 5:
1) Glycine + Lipoylprotein <=> [Protein]-S8-aminomethyldihydrolipoyllysine + CO2 (R03425, EC 1.4.4.2). Catalysed by glycine cleavage system P protein (glycine dehydrogenase): gcvP (PDMSB3_4281); glycine cleavage system P protein (glycine dehydrogenase) subunit 1: PDMSB3_3317.1; glycine cleavage system P protein (glycine dehydrogenase) subunit 2: gcvPB (PDMSB3_3318.1).
2) [Protein]-S8-aminomethyldihydrolipoyllysine + Tetrahydrofolate <=> Dihydrolipoylprotein + 5,10-Methylenetetrahydrofolate + Ammonia (R04125, EC 2.1.2.10). Catalysed by glycine cleavage system T protein (aminomethyltransferase): gcvT (PDMSB3_4279).
3) Dihydrolipoylprotein => Lipoylprotein. Dihydrolipoylprotein + NAD+ <=> Lipoylprotein + NADH + H+ (R03815, EC 1.8.1.4). Catalysed by dihydrolipoyl dehydrogenase: odhL (PDMSB3_1705), lpd (PDMSB3_2810.1), PDMSB3_2876.
4) From the substrate of step 2: Glycine + Tetrahydrofolate => Ammonia + 5,10-Methylenetetrahydrofolate. Glycine + Tetrahydrofolate + NAD+ <=> 5,10-Methylenetetrahydrofolate + Ammonia + CO2 + NADH + H+ (R01221, EC 1.4.1.27). Catalysed by glycine cleavage system P protein (glycine dehydrogenase): gcvP; glycine cleavage system P protein (glycine dehydrogenase) subunit 1: PDMSB3_3317.1; glycine cleavage system P protein (glycine dehydrogenase) subunit 2: gcvPB; dihydrolipoyl dehydrogenase: odhL, lpd, PDMSB3_2876; glycine cleavage system T protein (aminomethyltransferase): gcvT; glycine cleavage system H protein: gcvH (PDMSB3_4280).

Further reactions:
L-Aspartate 4-semialdehyde => L-2,4-Diaminobutanoate. L-Glutamate + L-Aspartate 4-semialdehyde <=> 2-Oxoglutarate + L-2,4-Diaminobutanoate (R06977, EC 2.6.1.76). Catalysed by L-2,4-diaminobutyrate transaminase: doeD (PDMSB3_2116.1), PDMSB3_3319.1.
L-Threonine <=> Glycine. L-Threonine <=> Glycine + Acetaldehyde (R00751, EC 4.1.2.48). Catalysed by threonine aldolase: ltaE (PDMSB3_0899.1), ltaE (PDMSB3_3117).
Glycine <=> L-2-Amino-3-oxobutanoic acid. Acetyl-CoA + Glycine <=> CoA + L-2-Amino-3-oxobutanoic acid (R00371, EC 2.3.1.29). Catalysed by glycine C-acetyltransferase: kbl (PDMSB3_0014.1).
Glycine <=> Glyoxylate. Glycine + 2-Oxoglutarate <=> Glyoxylate + L-Glutamate (R00372, EC 2.6.1.44). Catalysed by alanine-glyoxylate transaminase / serine-glyoxylate transaminase / serine-pyruvate transaminase: sgaA (PDMSB3_0039.1).
Glycine <=> L-Allothreonine. L-Allothreonine <=> Glycine + Acetaldehyde (R06171, EC 4.1.2.48). Catalysed by threonine aldolase: ltaE.
L-Allothreonine => L-2-Amino-3-oxobutanoic acid. L-Allothreonine + NADP+ <=> L-2-Amino-3-oxobutanoic acid + NADPH + H+ (R10851, EC 1.1.1.381). Catalysed by 3-hydroxy acid dehydrogenase / malonic semialdehyde reductase: ydfG (PDMSB3_0624).
L-Threonine => 2-Oxobutanoate. L-Threonine <=> 2-Oxobutanoate + Ammonia (R00996, EC 4.3.1.19). Catalysed by threonine dehydratase: ilvA, psdht.
L-Threonine => L-2-Amino-3-oxobutanoic acid. L-Threonine + NAD+ <=> L-2-Amino-3-oxobutanoic acid + NADH + H+ (R01465, EC 1.1.1.103). Catalysed by threonine 3-dehydrogenase: tdh (PDMSB3_0015.1).
L-Serine <=> Hydroxypyruvate. L-Serine + Pyruvate <=> Hydroxypyruvate + L-Alanine (R00585, EC 2.6.1.51). Catalysed by alanine-glyoxylate transaminase / serine-glyoxylate transaminase / serine-pyruvate transaminase: sgaA.
L-Serine <=> Glycine. L-Serine + Glyoxylate <=> Hydroxypyruvate + Glycine (R00588, EC 2.6.1.45). Catalysed by alanine-glyoxylate transaminase / serine-glyoxylate transaminase / serine-pyruvate transaminase: sgaA.
L-Serine <=> D-Serine (R00589, EC 5.1.1.10). Catalysed by amino-acid racemase: ygeA (PDMSB3_2888).
L-Serine => Phosphatidylserine. CDP-diacylglycerol + L-Serine <=> CMP + Phosphatidylserine (R01800, EC 2.7.8.8). Catalysed by CDP-diacylglycerol---serine O-phosphatidyltransferase: PDMSB3_1305.
L-Serine => L-Tryptophan. L-Serine + Indoleglycerol phosphate <=> L-Tryptophan + D-Glyceraldehyde 3-phosphate + H2O (R02722, EC 4.2.1.20). Catalysed by tryptophan synthase alpha chain: trpA (PDMSB3_0173.1); tryptophan synthase beta chain: trpB (PDMSB3_0171.1).
D-Glycerate <=> Hydroxypyruvate. D-Glycerate + NAD+ <=> Hydroxypyruvate + NADH + H+ (R01388, EC 1.1.1.29, 1.1.1.81). Catalysed by glycerate dehydrogenase: hprA (PDMSB3_2171.1); glyoxylate/hydroxypyruvate/2-ketogluconate reductase: tiaE (PDMSB3_2361), gyaR (PDMSB3_3235); glyoxylate/hydroxypyruvate reductase: ghrA (PDMSB3_0269), PDMSB3_1611.1, PDMSB3_2785.1.
D-Glycerate <=> Hydroxypyruvate. D-Glycerate + NADP+ <=> Hydroxypyruvate + NADPH + H+ (R01392, EC 1.1.1.79, 1.1.1.81). Catalysed by glyoxylate/hydroxypyruvate/2-ketogluconate reductase: tiaE, gyaR; glyoxylate/hydroxypyruvate reductase: ghrA, PDMSB3_1611.1, PDMSB3_2785.1.
D-Glycerate => 2-Phospho-D-glycerate. D-Glycerate + ATP <=> 2-Phospho-D-glycerate + ADP (R08572, EC 2.7.1.165). Catalysed by glycerate 2-kinase: glxK (PDMSB3_2026).
2-Phospho-D-glycerate <=> 3-Phospho-D-glycerate (R01518, EC 5.4.2.11). Catalysed by 2,3-bisphosphoglycerate-dependent phosphoglycerate mutase: gpmA (PDMSB3_0361), gpmA (PDMSB3_2173.1); 2,3-bisphosphoglycerate-dependent phosphoglycerate mutase: PDMSB3_3757.

This pathway is Glycine, serine and threonine metabolism - Paraburkholderia dioscoreae.
KEGG pathway pdio00260
Class: Metabolism > Amino acid metabolism

Modules complete in this genome:
Serine biosynthesis, glycerate-3P => serine (M00020)
Threonine biosynthesis, aspartate => homoserine => threonine (M00018)
Betaine biosynthesis, choline => betaine (M00555)
Glycine cleavage system (M00621)
Betaine degradation, bacteria, betaine => pyruvate (M00975)
